Pyruvate fermentation in Ruminococcus bovis

Class: Fermentation. Proteins placed by automatic annotation (unreviewed entries).

Sub-pathway: formate from pyruvate
Step 1 of 1: formate C-acetyltransferase (EC 2.3.1.54). Genes: pflB (E5Z56_02845, A0A4P8XZN7)
  formate + acetyl-CoA = pyruvate + CoA [RHEA:11844]
